Clusters of the STRING functional association network
Organism: Pyrobaculum islandicum DSM 4184

Glycosyl transferase, family 1: PISL_RS07655, PISL_RS07665, PISL_RS07680, PISL_RS07685, PISL_RS07690
Amino sugar and nucleotide sugar metabolism: PISL_RS04785, PISL_RS05460, PISL_RS05755, PISL_RS07650, PISL_RS07720, PISL_RS07725, PISL_RS07730, PISL_RS09110
Starch and sucrose metabolism, and Carbohydrate transmembrane transporter activity: PISL_RS00285, PISL_RS04995, PISL_RS05000, PISL_RS05005, PISL_RS05015, PISL_RS05090, PISL_RS05095, PISL_RS05100, PISL_RS05105, malQ, PISL_RS08760, malA, PISL_RS10075, PISL_RS10135
Starch and sucrose metabolism: PISL_RS04995, PISL_RS05000, PISL_RS05005, PISL_RS05015, malQ
Carbohydrate transmembrane transporter activity, and Glucodextranase-like, C-terminal: PISL_RS05090, PISL_RS05095, PISL_RS05100, PISL_RS05105, PISL_RS10075
Mixed, incl. DNA repair, and RNA modification: PISL_RS11145, PISL_RS00110, PISL_RS00115, PISL_RS00290, PISL_RS00420, PISL_RS01545, PISL_RS01550, PISL_RS01555, PISL_RS01560, dph2, PISL_RS02020, PISL_RS02075, PISL_RS02080, PISL_RS02085, PISL_RS02615, rqcH, PISL_RS02900, PISL_RS03680, PISL_RS03920, PISL_RS03925, PISL_RS03930, PISL_RS03935, PISL_RS03945, PISL_RS03950, PISL_RS04080, PISL_RS04090, PISL_RS05675, PISL_RS05705, PISL_RS05710, PISL_RS05715, PISL_RS05720, PISL_RS05725, PISL_RS05880, PISL_RS05980, PISL_RS05985, PISL_RS06000, PISL_RS06120, PISL_RS06445, dphB, PISL_RS06750, PISL_RS06755, PISL_RS07340, PISL_RS07345, PISL_RS07350, PISL_RS07385, PISL_RS07605, PISL_RS08070, PISL_RS08075, PISL_RS08480, PISL_RS08520, PISL_RS08525, PISL_RS08530, PISL_RS08895, PISL_RS09500, PISL_RS09560, PISL_RS10020, PISL_RS10295
Mostly uncharacterized, incl. tRNA modification, and SOS response: PISL_RS11145, PISL_RS00110, PISL_RS00115, PISL_RS00290, dph2, PISL_RS02615, rqcH, PISL_RS02900, PISL_RS03680, PISL_RS05705, PISL_RS05710, PISL_RS05715, PISL_RS05720, PISL_RS05725, PISL_RS05880, PISL_RS05980, PISL_RS05985, PISL_RS06000, PISL_RS06120, PISL_RS06445, dphB, PISL_RS06750, PISL_RS06755, PISL_RS07340, PISL_RS07345, PISL_RS07350, PISL_RS07385, PISL_RS07605, PISL_RS08070, PISL_RS08075, PISL_RS08480, PISL_RS08520, PISL_RS08525, PISL_RS08530, PISL_RS08895, PISL_RS09500, PISL_RS09560, PISL_RS10020, PISL_RS10295
Mixed, incl. tRNA modification, and SOS response: PISL_RS11145, PISL_RS00110, PISL_RS00115, PISL_RS00290, dph2, PISL_RS02615, rqcH, PISL_RS02900, PISL_RS03680, PISL_RS05880, PISL_RS05980, PISL_RS05985, PISL_RS06000, PISL_RS06120, PISL_RS06445, dphB, PISL_RS06750, PISL_RS06755, PISL_RS07340, PISL_RS07345, PISL_RS07350, PISL_RS07385, PISL_RS07605, PISL_RS08070, PISL_RS08075, PISL_RS08480, PISL_RS08520, PISL_RS08525, PISL_RS08530, PISL_RS08895, PISL_RS09500, PISL_RS09560, PISL_RS10020, PISL_RS10295
Mostly uncharacterized, incl. SOS response, and Peptidyl-histidine modification: PISL_RS00290, dph2, PISL_RS02615, rqcH, PISL_RS02900, PISL_RS03680, PISL_RS05880, PISL_RS06000, PISL_RS06120, PISL_RS06445, dphB, PISL_RS06750, PISL_RS06755, PISL_RS07340, PISL_RS07345, PISL_RS07350, PISL_RS07385, PISL_RS07605, PISL_RS08480, PISL_RS08520, PISL_RS08525, PISL_RS08530, PISL_RS08895, PISL_RS09500, PISL_RS09560, PISL_RS10020, PISL_RS10295
Mixed, incl. SOS response, and Peptidyl-histidine modification: PISL_RS00290, dph2, rqcH, PISL_RS03680, PISL_RS05880, PISL_RS06000, PISL_RS06120, dphB, PISL_RS07605, PISL_RS08520, PISL_RS08525, PISL_RS08530, PISL_RS08895, PISL_RS09500, PISL_RS10020, PISL_RS10295
Mixed, incl. Regulation of ATP-dependent activity, and N-acetylneuraminate metabolic process: PISL_RS00290, PISL_RS05880, PISL_RS06120, PISL_RS08895, PISL_RS09500, PISL_RS10295
Mixed, incl. Peptidyl-histidine modification, and Met-10+ like-protein: dph2, PISL_RS03680, PISL_RS06000, dphB, PISL_RS08520, PISL_RS08525, PISL_RS08530
Mostly uncharacterized, incl. Rubrerythrin, and Peptidase M42: PISL_RS02615, PISL_RS02900, PISL_RS06445, PISL_RS06750, PISL_RS06755, PISL_RS07340, PISL_RS07345, PISL_RS07350, PISL_RS07385, PISL_RS08480, PISL_RS09560
Mixed, incl. Carbohydrate kinase PfkB, and SNase-like, OB-fold superfamily: PISL_RS02615, PISL_RS02900, PISL_RS06445, PISL_RS07350, PISL_RS07385, PISL_RS08480
Mixed, incl. AMMECR1 domain, and Coiled coil: PISL_RS05705, PISL_RS05710, PISL_RS05715, PISL_RS05720, PISL_RS05725
Mixed, incl. HAS barrel domain, and Double-strand break repair: PISL_RS00420, PISL_RS01545, PISL_RS01550, PISL_RS01555, PISL_RS01560, PISL_RS02020, PISL_RS02075, PISL_RS02080, PISL_RS02085, PISL_RS03920, PISL_RS03925, PISL_RS03930, PISL_RS03935, PISL_RS03945, PISL_RS03950, PISL_RS04080, PISL_RS04090, PISL_RS05675
Mixed, incl. HAS barrel domain, and Double-strand break repair: PISL_RS00420, PISL_RS01545, PISL_RS01550, PISL_RS01555, PISL_RS01560, PISL_RS02020, PISL_RS02075, PISL_RS02080, PISL_RS02085, PISL_RS05675
HAS barrel domain, and Double-strand break repair: PISL_RS01545, PISL_RS01550, PISL_RS01555, PISL_RS01560, PISL_RS02020
Mixed, incl. PAC2 family, and 16S rRNA methyltransferase RsmB/F: PISL_RS03920, PISL_RS03925, PISL_RS03930, PISL_RS03935, PISL_RS03945, PISL_RS03950
Mixed, incl. RNA splicing, via endonucleolytic cleavage and ligation, and Riboflavin metabolism: pcm, PISL_RS03520, PISL_RS03525, nfi, PISL_RS03550, PISL_RS03555, PISL_RS03565, PISL_RS04845, PISL_RS04850, PISL_RS04855, ribK, PISL_RS04865, PISL_RS04870, rtcB, hxlB, PISL_RS08640, PISL_RS08645, PISL_RS08650, PISL_RS08660, egsA
Mixed, incl. Riboflavin metabolism, and CDC48, domain 2: pcm, PISL_RS03520, PISL_RS03525, nfi, PISL_RS03550, PISL_RS03555, PISL_RS03565, PISL_RS04845, PISL_RS04850, PISL_RS04855, ribK, PISL_RS04865, PISL_RS04870
Riboflavin metabolism, and Endodeoxyribonuclease activity, producing 5-phosphomonoesters: nfi, PISL_RS03550, PISL_RS03555, PISL_RS03565, ribK
Mixed, incl. Geranylgeranyl reductase family, and Monosaccharide catabolic process: PISL_RS04845, PISL_RS04850, PISL_RS04855, PISL_RS04865, PISL_RS04870
Mixed, incl. Iron-containing alcohol dehydrogenase, and Orotidine 5-phosphate decarboxylase domain: hxlB, PISL_RS08640, PISL_RS08650, PISL_RS08660, egsA
Mixed, incl. Proton transmembrane transport, and ABC-2 transporter: atpA, atpE, PISL_RS03645, carS, PISL_RS03655, PISL_RS03660, PISL_RS05400, PISL_RS05410, PISL_RS10745, PISL_RS05415, PISL_RS05420, PISL_RS05425, atpB, PISL_RS08850, PISL_RS08910, PISL_RS10365, PISL_RS10370, PISL_RS10375
Proton transmembrane transport, and ABC-2 transporter: atpA, atpE, PISL_RS03645, PISL_RS05410, PISL_RS05415, PISL_RS05420, PISL_RS05425, atpB, PISL_RS08850, PISL_RS08910, PISL_RS10365, PISL_RS10370, PISL_RS10375
Proton-transporting two-sector ATPase complex: atpA, atpE, PISL_RS05410, PISL_RS05415, PISL_RS05420, atpB, PISL_RS08850
Lysine N-methyltransferase activity, and Peptidyl-lysine modification: Pisl_0781, Pisl_0782, PISL_RS04035, PISL_RS04040, PISL_RS04045
Mostly uncharacterized, incl. Glutathione metabolism, and Methylation: PISL_RS00005, PISL_RS00010, PISL_RS02905, PISL_RS02915, PISL_RS02920, PISL_RS03065, PISL_RS03070, PISL_RS03075, PISL_RS03085, pus10, PISL_RS03100, PISL_RS03830, PISL_RS04010, PISL_RS04110, PISL_RS04790, PISL_RS04795, sixA, PISL_RS08000, PISL_RS08005, PISL_RS08085, PISL_RS08435, PISL_RS09770, PISL_RS09775, PISL_RS09780, PISL_RS09785, PISL_RS09790, PISL_RS09795, PISL_RS09800
Mostly uncharacterized, incl. Glutathione metabolism, and Ammonia-lyase activity: PISL_RS00005, PISL_RS00010, PISL_RS03065, PISL_RS03070, PISL_RS03075, PISL_RS03085, pus10, PISL_RS03100, PISL_RS03830, PISL_RS04010, PISL_RS08435, PISL_RS09770, PISL_RS09775, PISL_RS09780, PISL_RS09785, PISL_RS09790, PISL_RS09795, PISL_RS09800
Mixed, incl. Glutathione metabolism, and Ammonia-lyase activity: PISL_RS03065, PISL_RS03070, PISL_RS03075, PISL_RS03085, pus10, PISL_RS03100, PISL_RS03830, PISL_RS08435, PISL_RS09780, PISL_RS09785, PISL_RS09790, PISL_RS09795, PISL_RS09800
Mixed, incl. KaiC domain, and Methyltransferase domain: PISL_RS03065, PISL_RS03070, PISL_RS03075, PISL_RS03085, pus10
Mixed, incl. Ammonia-lyase activity, and Helicase/UvrB, N-terminal: PISL_RS09780, PISL_RS09785, PISL_RS09790, PISL_RS09795, PISL_RS09800
Mixed, incl. Radical SAM, alpha/beta horseshoe, and Cell wall: PISL_RS00005, PISL_RS00010, PISL_RS04010, PISL_RS09770, PISL_RS09775
Mixed, incl. GMP salvage, and Peptidase M42: PISL_RS02905, PISL_RS02915, PISL_RS02920, PISL_RS04110, PISL_RS04790, PISL_RS04795, PISL_RS08085
Ribosome: rps10, gltX, rpl34e, rpl44e, rps19e, rpl39e, rpl18a, rpl11, rpl1, rpl10, rpl40e, rpl14, rps11, rpl24, rpl21e, eIF5A, rpl24e, rpl7ae, rpl6, rps9, rpl13, rpl18e, rps12, rpl30e, rpl5, rps3ae, PISL_RS04160, PISL_RS04220, proS, rpl37ae, rps13, rpl10e, rpl15, rpl37e, rpl2, rps17e, rps2, rpl14e, rps5, rps6e, infB, rpl13e, rpl12, rps17, rpl29, rps3, rpl22, PISL_RS08985, rpl3, rpl4, rpl23, rps14, rps8, rpl32e, rpl19e, fusA
Mixed, incl. Queuosine metabolic process, and SUF system FeS cluster assembly, SufBD: PISL_RS00175, PISL_RS11480, queE, PISL_RS00185, PISL_RS00190, PISL_RS00195, PISL_RS00200, PISL_RS00205, PISL_RS00645, PISL_RS00655, PISL_RS00795, PISL_RS00800, PISL_RS01765, PISL_RS01770, PISL_RS01775, PISL_RS04890, PISL_RS05360, PISL_RS05365, PISL_RS06010, folE, PISL_RS08705, sufC, sufB, PISL_RS08960, queC, PISL_RS10140
Queuosine metabolic process, and Pteridine-containing compound metabolic process: queE, PISL_RS00645, PISL_RS00655, PISL_RS01765, PISL_RS01770, PISL_RS01775, PISL_RS04890, PISL_RS05365, folE, PISL_RS08705, queC, PISL_RS10140
Queuosine metabolic process: queE, PISL_RS00645, PISL_RS00655, PISL_RS04890, queC, PISL_RS10140
Pteridine-containing compound metabolic process, and TRAM domain: PISL_RS01765, PISL_RS01770, PISL_RS01775, PISL_RS05365, folE, PISL_RS08705
